Pathway: Carbapenem biosynthesis - Brucella microti
KEGG pathway bmr00332
Organism: Brucella microti (Prokaryotes > Bacteria > Alphaproteobacteria > Brucella)
Genes are placed on KEGG's reference pathway by orthology. The organism may not use every step.
Class: Metabolism > Biosynthesis of other secondary metabolites

Reactions:
  L-Glutamate => L-Glutamyl 5-phosphate. ATP + L-Glutamate <=> ADP + L-Glutamyl 5-phosphate (R00239, EC 2.7.2.11). Catalysed by glutamate 5-kinase: proB (BMI_I1860).
  L-Glutamyl 5-phosphate => L-Glutamate 5-semialdehyde. L-Glutamate 5-semialdehyde + Orthophosphate + NADP+ <=> L-Glutamyl 5-phosphate + NADPH + H+ (R03313, EC 1.2.1.41). Catalysed by glutamate-5-semialdehyde dehydrogenase: proA (BMI_I1859).
